Entner-Doudoroff pathway in Trichothermofontia sichuanensis B231

Genome GCF_026240635.1 (Cyanobacteriota); 1 of 1 orthologous groups present.

- Eda, 2-keto-3-deoxy-6-phosphogluconate aldolase (COG0800; EC 4.1.2.14): OOK60_RS17065 (WP_265901687.1, 217 aa)
